Mitochondrial fatty acid beta-oxidation in Formicarius rufipectus

Class: Lipid metabolism. Proteins placed by automatic annotation (unreviewed entries).

Member: long-chain-acyl-CoA dehydrogenase (EC 1.3.8.8). Genes: Acadl (FORRUF_R04282, A0A7L0NNP9)
  hexanoyl-CoA + oxidized [electron-transfer flavoprotein] + H(+) = (2E)-hexenoyl-CoA + reduced [electron-transfer flavoprotein] [RHEA:43464]
  oxidized [electron-transfer flavoprotein] + hexadecanoyl-CoA + H(+) = (2E)-hexadecenoyl-CoA + reduced [electron-transfer flavoprotein] [RHEA:43448]
  tetradecanoyl-CoA + oxidized [electron-transfer flavoprotein] + H(+) = (2E)-tetradecenoyl-CoA + reduced [electron-transfer flavoprotein] [RHEA:47316]
  dodecanoyl-CoA + oxidized [electron-transfer flavoprotein] + H(+) = (2E)-dodecenoyl-CoA + reduced [electron-transfer flavoprotein] [RHEA:47296]
  decanoyl-CoA + oxidized [electron-transfer flavoprotein] + H(+) = (2E)-decenoyl-CoA + reduced [electron-transfer flavoprotein] [RHEA:48176]
  octanoyl-CoA + oxidized [electron-transfer flavoprotein] + H(+) = (2E)-octenoyl-CoA + reduced [electron-transfer flavoprotein] [RHEA:48180]
  oxidized [electron-transfer flavoprotein] + (9Z)-octadecenoyl-CoA + H(+) = (2E,9Z)-octadecadienoyl-CoA + reduced [electron-transfer flavoprotein] [RHEA:47300]
  eicosanoyl-CoA + oxidized [electron-transfer flavoprotein] + H(+) = (2E)-eicosenoyl-CoA + reduced [electron-transfer flavoprotein] [RHEA:47236]
  octadecanoyl-CoA + oxidized [electron-transfer flavoprotein] + H(+) = (2E)-octadecenoyl-CoA + reduced [electron-transfer flavoprotein] [RHEA:47240]
  a long-chain 2,3-saturated fatty acyl-CoA + oxidized [electron-transfer flavoprotein] + H(+) = a long-chain (2E)-enoyl-CoA + reduced [electron-transfer flavoprotein] [RHEA:17721]
  (5Z)-tetradecenoyl-CoA + oxidized [electron-transfer flavoprotein] + H(+) = (2E,5Z)-tetradecadienoyl-CoA + reduced [electron-transfer flavoprotein] [RHEA:47448]
  docosanoyl-CoA + oxidized [electron-transfer flavoprotein] + H(+) = (2E)-docosenoyl-CoA + reduced [electron-transfer flavoprotein] [RHEA:47228]
  tetracosanoyl-CoA + oxidized [electron-transfer flavoprotein] + H(+) = (2E)-tetracosenoyl-CoA + reduced [electron-transfer flavoprotein] [RHEA:47232]
Member: medium-chain acyl-CoA dehydrogenase (EC 1.3.8.7). Genes: Acadm_0 (FORRUF_R01224, A0A7L0N3U2)
  hexanoyl-CoA + oxidized [electron-transfer flavoprotein] + H(+) = (2E)-hexenoyl-CoA + reduced [electron-transfer flavoprotein] [RHEA:43464]
  tetradecanoyl-CoA + oxidized [electron-transfer flavoprotein] + H(+) = (2E)-tetradecenoyl-CoA + reduced [electron-transfer flavoprotein] [RHEA:47316]
  oxidized [electron-transfer flavoprotein] + hexadecanoyl-CoA + H(+) = (2E)-hexadecenoyl-CoA + reduced [electron-transfer flavoprotein] [RHEA:43448]
  dodecanoyl-CoA + oxidized [electron-transfer flavoprotein] + H(+) = (2E)-dodecenoyl-CoA + reduced [electron-transfer flavoprotein] [RHEA:47296]
  a medium-chain 2,3-saturated fatty acyl-CoA + oxidized [electron-transfer flavoprotein] + H(+) = a medium-chain (2E)-enoyl-CoA + reduced [electron-transfer flavoprotein] [RHEA:14477]
  pentanoyl-CoA + oxidized [electron-transfer flavoprotein] + H(+) = (2E)-pentenoyl-CoA + reduced [electron-transfer flavoprotein] [RHEA:43456]
  decanoyl-CoA + oxidized [electron-transfer flavoprotein] + H(+) = (2E)-decenoyl-CoA + reduced [electron-transfer flavoprotein] [RHEA:48176]
  octanoyl-CoA + oxidized [electron-transfer flavoprotein] + H(+) = (2E)-octenoyl-CoA + reduced [electron-transfer flavoprotein] [RHEA:48180]
